Peptidoglycan biosynthesis in Aliicoccus persicus

Class: Cell wall biogenesis. Proteins placed by automatic annotation (unreviewed entries).

Member: D-alanine--D-alanine ligase (EC 6.3.2.4). Genes: ddl (SAMN05192557_1651, A0A662Z4J3)
  2 D-alanine + ATP = D-alanyl-D-alanine + ADP + phosphate + H(+) [RHEA:11224]
Member: UDP-N-acetylmuramate dehydrogenase (EC 1.3.1.98). Genes: murB (SAMN05192557_1159, A0A662Z485)
  UDP-N-acetyl-alpha-D-muramate + NADP(+) = UDP-N-acetyl-3-O-(1-carboxyvinyl)-alpha-D-glucosamine + NADPH + H(+) [RHEA:12248]
Member: glutamate racemase (EC 5.1.1.3). Genes: murI (SAMN05192557_0246, A0A662Z2Z2)
  L-glutamate = D-glutamate [RHEA:12813]
Member: UDP-N-acetylmuramoyl-L-alanine--D-glutamate ligase (EC 6.3.2.9). Genes: murD (SAMN05192557_0100, A0A662Z0Q7)
  UDP-N-acetyl-alpha-D-muramoyl-L-alanine + D-glutamate + ATP = UDP-N-acetyl-alpha-D-muramoyl-L-alanyl-D-glutamate + ADP + phosphate + H(+) [RHEA:16429]
Member: UDP-N-acetylmuramoyl-L-alanyl-D-glutamate--L-lysine ligase (EC 6.3.2.7). Genes: murE (SAMN05192557_1333, A0A662Z3G7)
  UDP-N-acetyl-alpha-D-muramoyl-L-alanyl-D-glutamate + L-lysine + ATP = UDP-N-acetyl-alpha-D-muramoyl-L-alanyl-gamma-D-glutamyl-L-lysine + ADP + phosphate + H(+) [RHEA:17969]
Member: UDP-N-acetylglucosamine 1-carboxyvinyltransferase (EC 2.5.1.7). Genes: murA (SAMN05192557_1539, A0A662Z417), murA (SAMN05192557_1563, A0A662Z657)
  phosphoenolpyruvate + UDP-N-acetyl-alpha-D-glucosamine = UDP-N-acetyl-3-O-(1-carboxyvinyl)-alpha-D-glucosamine + phosphate [RHEA:18681]
Member: UDP-N-acetylmuramate--L-alanine ligase (EC 6.3.2.8). Genes: murC (SAMN05192557_0667, A0A662Z1X7)
  UDP-N-acetyl-alpha-D-muramate + L-alanine + ATP = UDP-N-acetyl-alpha-D-muramoyl-L-alanine + ADP + phosphate + H(+) [RHEA:23372]
Member: UDP-N-acetylmuramoyl-tripeptide--D-alanyl-D-alanine ligase (EC 6.3.2.10). Genes: murF (SAMN05192557_1577, A0A662Z484)
  D-alanyl-D-alanine + UDP-N-acetyl-alpha-D-muramoyl-L-alanyl-gamma-D-glutamyl-meso-2,6-diaminopimelate + ATP = UDP-N-acetyl-alpha-D-muramoyl-L-alanyl-gamma-D-glutamyl-meso-2,6-diaminopimeloyl-D-alanyl-D-alanine + ADP + phosphate + H(+) [RHEA:28374]
Member: phospho-N-acetylmuramoyl-pentapeptide-transferase (EC 2.7.8.13). Genes: mraY (SAMN05192557_0099, A0A662Z3M0)
  UDP-N-acetyl-alpha-D-muramoyl-L-alanyl-gamma-D-glutamyl-meso-2,6-diaminopimeloyl-D-alanyl-D-alanine + di-trans,octa-cis-undecaprenyl phosphate = di-trans,octa-cis-undecaprenyl diphospho-N-acetyl-alpha-D-muramoyl-L-alanyl-D-glutamyl-meso-2,6-diaminopimeloyl-D-alanyl-D-alanine + UMP [RHEA:28386]
Member: undecaprenyldiphospho-muramoylpentapeptide beta-N-acetylglucosaminyltransferase (EC 2.4.1.227). Genes: murG (SAMN05192557_0314, A0A662Z486)
  di-trans,octa-cis-undecaprenyl diphospho-N-acetyl-alpha-D-muramoyl-L-alanyl-D-glutamyl-meso-2,6-diaminopimeloyl-D-alanyl-D-alanine + UDP-N-acetyl-alpha-D-glucosamine = di-trans,octa-cis-undecaprenyl diphospho-[N-acetyl-alpha-D-glucosaminyl-(1->4)]-N-acetyl-alpha-D-muramoyl-L-alanyl-D-glutamyl-meso-2,6-diaminopimeloyl-D-alanyl-D-alanine + UDP + H(+) [RHEA:31227]
Member: lipid II isoglutaminyl synthase (glutamine-hydrolyzing) (EC 6.3.5.13); glutaminase (EC 3.5.1.2). Genes: gatD (SAMN05192557_0952, A0A662Z2G3)
  beta-D-GlcNAc-(1->4)-Mur2Ac(oyl-L-Ala-gamma-D-Glu-L-Lys-D-Ala-D-Ala)-di-trans,octa-cis-undecaprenyl diphosphate + L-glutamine + ATP + H2O = beta-D-GlcNAc-(1->4)-Mur2Ac(oyl-L-Ala-D-isoglutaminyl-L-Lys-D-Ala-D-Ala)-di-trans,octa-cis-undecaprenyl diphosphate + L-glutamate + ADP + phosphate + H(+) [RHEA:57928]
  L-glutamine + H2O = L-glutamate + NH4(+) [RHEA:15889]
Member: lipid II isoglutaminyl synthase (glutamine-hydrolyzing) (EC 6.3.5.13). Genes: murT (SAMN05192557_0951, A0A662Z4X3)
  beta-D-GlcNAc-(1->4)-Mur2Ac(oyl-L-Ala-gamma-D-Glu-L-Lys-D-Ala-D-Ala)-di-trans,octa-cis-undecaprenyl diphosphate + L-glutamine + ATP + H2O = beta-D-GlcNAc-(1->4)-Mur2Ac(oyl-L-Ala-D-isoglutaminyl-L-Lys-D-Ala-D-Ala)-di-trans,octa-cis-undecaprenyl diphosphate + L-glutamate + ADP + phosphate + H(+) [RHEA:57928]
  beta-D-GlcNAc-(1->4)-Mur2Ac(oyl-L-Ala-gamma-D-O-P-Glu-L-Lys-D-Ala-D-Ala)-di-trans,octa-cis-undecaprenyl diphosphate + NH4(+) = beta-D-GlcNAc-(1->4)-Mur2Ac(oyl-L-Ala-D-isoglutaminyl-L-Lys-D-Ala-D-Ala)-di-trans,octa-cis-undecaprenyl diphosphate + phosphate + H(+) [RHEA:57932]
  beta-D-GlcNAc-(1->4)-Mur2Ac(oyl-L-Ala-gamma-D-Glu-L-Lys-D-Ala-D-Ala)-di-trans,octa-cis-undecaprenyl diphosphate + ATP = beta-D-GlcNAc-(1->4)-Mur2Ac(oyl-L-Ala-gamma-D-O-P-Glu-L-Lys-D-Ala-D-Ala)-di-trans,octa-cis-undecaprenyl diphosphate + ADP [RHEA:59488]
